One subsystem of Gut microbiome atlas model msp_1556, a genome-scale metabolic model of Holdemania filiformis (metagenomic species pangenome msp_1556): 13 reactions.
The model file names no subsystems; reactions are grouped by the subsystem or pathway that their identifiers have in BiGG, VMH, KEGG or MetaCyc, so a group may be only a fragment of its pathway.

reaction | equation | compartment | EC | gene rule | PMID
beta-D-Glucoside glucohydrolase | H2O + CELB -> 2 beta-D-Glucose | cytosol | 3.2.1.21 | - | -
1,4-beta-D-Glucan glucohydrolase | H2O + CELB -> 2 D-Glucose | cytosol | 3.2.1.74, 3.2.1.21 | - | -
Amylomaltase (maltotriose) | Maltose + Amylotriose <-> D-Glucose + Maltotetraose | cytosol | 2.4.1.25 | - | -
Amylomaltase (maltotetraose) | Maltose + Maltotetraose <-> D-Glucose + Maltopentaose | cytosol | 2.4.1.25 | - | -
Amylomaltase (maltopentaose) | Maltose + Maltopentaose <-> D-Glucose + Maltohexaose | cytosol | 2.4.1.25 | - | -
Protein-N(pai)-phosphohistidine:sugar N(pai)-phosphotransferase | H+ + Sucrose + Protein N-pros-phosphohistidine -> 6-Phosphosucrose + Protein histidine | cytosol | 2.7.1.69 | - | -
Sucrose 6-phosphate fructohydrolase | H2O + 6-Phosphosucrose -> D-glucose-6-phosphate + D-Fructose | cytosol | 3.2.1.26 | - | -
1,4-alpha-D-Glucan:orthophosphate alpha-D-glucosyltransferase | Phosphate + H+ + Starch <-> Glucose-1-phosphate + Amylose | cytosol | 2.4.1.1 | - | -
ATP:alpha-D-glucose-1-phosphate adenyltransferase | ATP + Glucose-1-phosphate <-> PPi + ADPglucose | cytosol | 2.7.7.27 | - | -
D-Glucoside glucohydrolase | H2O + D-Glucoside -> D-Glucose + ROH | cytosol | 3.2.1.21 | - | -
1,4-alpha-D-Glucan maltohydrolase | Starch -> 4 D-Glucose + Maltose | cytosol | 3.2.1.2 | - | -
alpha-D-Glucoside glucohydrolase | H2O + Maltose -> 2 D-Glucose | cytosol | 3.2.1.20 | - | -
Protein-N(pai)-phosphohistidine:sugar N(pai)-phosphotransferase | H+ + Maltose + Protein N-pros-phosphohistidine -> maltose-6-phosphate + Protein histidine | cytosol | 2.7.1.69 | - | -

Subsystem: Starch and sucrose metabolism